# Cnot11
Organism: Rattus norvegicus (translated from human by orthology)
Evidence: text mining, prediction, high-throughput screens or automatic expansion of pathway diagrams; not curated as such by hand
Identifier: B0BNA9
Protein name: CCR4-NOT transcription complex subunit 11

Text-mined or predicted regulation:
- Transcription factors without a cited paper, each regulates transcription of Cnot11: Atf3 [ENCODE-proximal]; E2f4 [ARACNe-GTEx, PAZAR, DoRothEA confidence D]; Egr1, Ets1, Foxa1, Foxp1, Hnf4a [PAZAR, DoRothEA confidence D]; Tfap2c [JASPAR, PAZAR, DoRothEA confidence C]